Organism: Ananas comosus
Source: MapMan bin assignment (PLAZA 5.0)

Genes assigned to this bin (2):
- LOC109722756 (protein disulfide isomerase-like 5-2)
- LOC109726463 (protein disulfide isomerase-like 5-2)

MapMan bin: Protein modification > cysteine disulfide formation > endoplasmic reticulum > protein disulfide isomerase (PDI-B)
Identifier: 18.12.1.3
Parent bin: Protein modification > cysteine disulfide formation > endoplasmic reticulum
